One subsystem of AGORA2 Neobacillus jeddahensis DSM 28281, a genome-scale metabolic model of Neobacillus jeddahensis DSM 28281, version 2.01: 5 reactions and 6 genes.
Reactions are grouped by the subsystem they have in other AGORA2 strains.

- Water + 1D-myo-inositol 1-phosphate(2-) → myo-inositol + hydrogenphosphate in the cytoplasm. Myo-Inositol 1-Phosphatase (EC 3.1.3.25), encoded by FY468_RS21950.
- myo-inositol + Nicotinamide adenine dinucleotide → 2-Inosose + proton + Nicotinamide adenine dinucleotide - reduced in the cytoplasm. inositol 2 dehydrogenase (EC 1.1.1.18), encoded by FY468_RS01845 or FY468_RS10005 or FY468_RS01865 or FY468_RS01865 or FY468_RS01845 or FY468_RS10005 or FY468_RS01840.
- 2-Inosose → D-2,3-Diketo 4-deoxy-epi-inositol + Water in the cytoplasm. 2-Inosose dehydratase (EC 4.2.1.44), encoded by FY468_RS01855.
- Water + 1D-myo-inositol 3-phosphate(2-) → myo-inositol + hydrogenphosphate in the cytoplasm. Myo-Inositol 3-Phosphatase (EC 3.1.3.25), encoded by FY468_RS21950.
- Water + 1D-myo-inositol 4-phosphate(2-) → myo-inositol + hydrogenphosphate in the cytoplasm. Myo-Inositol 4-Phosphatase (EC 3.1.3.25), encoded by FY468_RS21950.

Genes: FY468_RS01855, FY468_RS01845, FY468_RS10005, FY468_RS01865, FY468_RS01840, FY468_RS21950

Subsystem: Inositol phosphate metabolism